CMP-3-deoxy-D-manno-octulosonate biosynthesis in Limimonas halophila

Class: Nucleotide-sugar biosynthesis. Proteins placed by automatic annotation (unreviewed entries).

Sub-pathway: CMP-3-deoxy-D-manno-octulosonate from 3-deoxy-D-manno-octulosonate and CTP
Step 1 of 1: 3-deoxy-manno-octulosonate cytidylyltransferase (EC 2.7.7.38). Genes: kdsB (SAMN05216241_1135, A0A1G7U9H6)
  3-deoxy-alpha-D-manno-oct-2-ulosonate + CTP = CMP-3-deoxy-beta-D-manno-octulosonate + diphosphate [RHEA:23448]
